Arginine biosynthesis - Macrococcus animalis
KEGG pathway manm00220
Organism: Macrococcus animalis (Prokaryotes > Bacteria > Bacilli > Macrococcus)
Projected from a reference pathway through KEGG orthologs, so not all of it need apply to this organism.
Only part of this genome's gene assignments is listed here.
Class: Metabolism > Amino acid metabolism

Ornithine-ammonia cycle (module M00978, partly present)
1. Ammonia => L-Glutamine. ATP + L-Glutamate + Ammonia <=> ADP + Orthophosphate + L-Glutamine (R00253, EC 6.3.1.2). Catalysed by glutamine synthetase: glnA (ACMGE9_00275).
2. L-Glutamine => Carbamoyl phosphate. 2 ATP + L-Glutamine + HCO3- + H2O <=> 2 ADP + Orthophosphate + L-Glutamate + Carbamoyl phosphate (R00575, EC 6.3.5.5). Catalysed by carbamoyl-phosphate synthase large subunit: carB (ACMGE9_01260); carbamoyl-phosphate synthase small subunit: carA (ACMGE9_01265).
3. Carbamoyl phosphate => L-Citrulline. Carbamoyl phosphate + L-Ornithine <=> Orthophosphate + L-Citrulline (R01398, EC 2.1.3.3). Catalysed by ornithine carbamoyltransferase: argF (ACMGE9_06340), argF (ACMGE9_11710).
4. L-Citrulline => N-(L-Arginino)succinate. Reaction R01954.
5. N-(L-Arginino)succinate => L-Arginine. N-(L-Arginino)succinate <=> Fumarate + L-Arginine (R01086, EC 4.3.2.1). Catalysed by argininosuccinate lyase: argH (ACMGE9_02225).
6. L-Arginine => CO2 + Ammonia. Reaction R13308.

Further reactions
L-Arginine => L-Ornithine + Urea. L-Arginine + H2O <=> L-Ornithine + Urea (R00551, EC 3.5.3.1). Catalysed by arginase: rocF (ACMGE9_04185).
L-Arginine <=> L-Citrulline. L-Arginine + H2O <=> L-Citrulline + Ammonia (R00552, EC 3.5.3.6). Catalysed by arginine deiminase: arcA (ACMGE9_11705).
L-Glutamine => Ammonia. L-Glutamine + H2O <=> L-Glutamate + Ammonia (R00256, EC 3.5.1.2, 6.3.5.5). Catalysed by carbamoyl-phosphate synthase large subunit: carB; carbamoyl-phosphate synthase small subunit: carA; phosphoribosylformylglycinamidine synthase subunit PurQ / glutaminase: purQ (ACMGE9_01715).
